GMP biosynthesis in Spodoptera exigua

Class: Purine metabolism. Proteins placed by automatic annotation (unreviewed entries).

Other members. Genes: HW555_002762 (A0A835GLL2)
